Organism: Bellilinea caldifistulae. Proteins placed by automatic annotation (unreviewed entries).

Sub-pathway: deamido-NAD(+) from nicotinate D-ribonucleotide
Step 1 of 1: nicotinate-nucleotide adenylyltransferase (EC 2.7.7.18). Genes: nadD (AC812_01050, A0A0P6XZP5)
  nicotinate beta-D-ribonucleotide + ATP + H(+) = deamido-NAD(+) + diphosphate [RHEA:22860]

Sub-pathway: NAD(+) from deamido-NAD(+) (ammonia route)
Step 1 of 1: NAD(+) synthase (EC 6.3.1.5). Genes: nadE (AC812_02180, A0A0N8GNG6), nadE (AC812_01705, A0A0P6XET9)
  deamido-NAD(+) + NH4(+) + ATP = AMP + diphosphate + NAD(+) + H(+) [RHEA:21188]

Pathway: NAD(+) biosynthesis (cofactor biosynthesis) in Bellilinea caldifistulae.
